A KEGG organism pathway
Organism: Janthinobacterium lividum (Prokaryotes > Bacteria > Betaproteobacteria > Janthinobacterium)
Genes are placed on KEGG's reference pathway by orthology. The organism may not use every step.

## Reaction sequence 1
(1) D-Ribulose 5-phosphate <=> D-Arabinose 5-phosphate. D-Arabinose 5-phosphate <=> D-Ribulose 5-phosphate (R01530, EC 5.3.1.13). Catalysed by arabinose-5-phosphate isomerase: G3257_03610.
(2) D-Arabinose 5-phosphate => 3-Deoxy-D-manno-octulosonate 8-phosphate. 3-Deoxy-D-manno-octulosonate 8-phosphate + Orthophosphate <=> Phosphoenolpyruvate + D-Arabinose 5-phosphate + H2O (R03254, EC 2.5.1.55). Catalysed by 2-dehydro-3-deoxyphosphooctonate aldolase (KDO 8-P synthase): kdsA (G3257_23195).
(3) 3-Deoxy-D-manno-octulosonate 8-phosphate => 3-Deoxy-D-manno-octulosonate. 3-Deoxy-D-manno-octulosonate 8-phosphate + H2O <=> 3-Deoxy-D-manno-octulosonate + Orthophosphate (R03350, EC 3.1.3.45). Catalysed by 3-deoxy-D-manno-octulosonate 8-phosphate phosphatase (KDO 8-P phosphatase): G3257_03615.
(4) 3-Deoxy-D-manno-octulosonate => CMP-3-deoxy-D-manno-octulosonate. CTP + 3-Deoxy-D-manno-octulosonate <=> Diphosphate + CMP-3-deoxy-D-manno-octulosonate (R03351, EC 2.7.7.38). Catalysed by 3-deoxy-manno-octulosonate cytidylyltransferase (CMP-KDO synthetase): kdsB (G3257_08135).

## Reaction sequence 2
(1) D-Glucose 1-phosphate => dTDP-glucose. dTTP + D-Glucose 1-phosphate <=> Diphosphate + dTDP-glucose (R02328, EC 2.7.7.24). Catalysed by glucose-1-phosphate thymidylyltransferase: rfbA (G3257_24985), rfbA (G3257_27320).
(2) dTDP-glucose => dTDP-4-oxo-6-deoxy-D-glucose. dTDP-glucose <=> dTDP-4-oxo-6-deoxy-D-glucose + H2O (R06513, EC 4.2.1.46). Catalysed by dTDP-glucose 4,6-dehydratase: rfbB (G3257_24990), rfbB (G3257_27315).
(3) dTDP-4-oxo-6-deoxy-D-glucose <=> dTDP-4-dehydro-beta-L-rhamnose (R06514, EC 5.1.3.13). Catalysed by dTDP-4-dehydrorhamnose 3,5-epimerase: G3257_03525, rfbC (G3257_24980), rfbC (G3257_27325).
(4) dTDP-4-dehydro-beta-L-rhamnose => dTDP-L-rhamnose. dTDP-L-rhamnose + NADP+ <=> dTDP-4-dehydro-beta-L-rhamnose + NADPH + H+ (R02777, EC 1.1.1.133). Catalysed by dTDP-4-dehydrorhamnose reductase: rfbD (G3257_24975), rfbD (G3257_27275).

## Reaction sequence 3
(1) D-Glucose 1-phosphate => dTDP-glucose. Reaction R02328 (rfbA), as in step 1 of reaction sequence 2.
(2) dTDP-glucose => dTDP-4-oxo-6-deoxy-D-glucose. Reaction R06513 (rfbB), as in step 2 of reaction sequence 2.
(3) dTDP-4-oxo-6-deoxy-D-glucose => dTDP-4-amino-4,6-dideoxy-D-glucose. dTDP-4-amino-4,6-dideoxy-D-glucose + 2-Oxoglutarate <=> dTDP-4-oxo-6-deoxy-D-glucose + L-Glutamate (R02773, EC 2.6.1.33). Catalysed by dTDP-4-amino-4,6-dideoxy-D-glucose transaminase: G3257_13390.
(4) dTDP-4-amino-4,6-dideoxy-D-glucose => dTDP-4-acetamido-4,6-dideoxy-D-glucose. Acetyl-CoA + dTDP-4-amino-4,6-dideoxy-D-glucose <=> CoA + dTDP-4-acetamido-4,6-dideoxy-D-glucose (R10174, EC 2.3.1.209). Catalysed by dTDP-4-amino-4,6-dideoxy-D-glucose acyltransferase: G3257_13380.

## Reaction sequence 4 (genes listed for only part of it)
(1) Sedoheptulose 7-phosphate <=> D-glycero-beta-D-manno-Heptose 7-phosphate (R05645, EC 5.3.1.28). Catalysed by D-sedoheptulose 7-phosphate isomerase: G3257_00995.
(2) D-glycero-beta-D-manno-Heptose 7-phosphate => D-glycero-beta-D-manno-Heptose 1,7-bisphosphate. ATP + D-glycero-beta-D-manno-Heptose 7-phosphate <=> ADP + D-glycero-beta-D-manno-Heptose 1,7-bisphosphate (R05646, EC 2.7.1.167). Catalysed by D-glycero-beta-D-manno-heptose-7-phosphate kinase: rfaE1 (G3257_07860).
(3) D-glycero-beta-D-manno-Heptose 1,7-bisphosphate => D-glycero-beta-D-manno-Heptose 1-phosphate. D-glycero-beta-D-manno-Heptose 1,7-bisphosphate + H2O <=> D-glycero-beta-D-manno-Heptose 1-phosphate + Orthophosphate (R05647, EC 3.1.3.82). Catalysed by D-glycero-D-manno-heptose 1,7-bisphosphate phosphatase: gmhB (G3257_25545).
(4) D-glycero-beta-D-manno-Heptose 1-phosphate => ADP-D-glycero-beta-D-manno-heptose. ATP + D-glycero-beta-D-manno-Heptose 1-phosphate <=> Diphosphate + ADP-D-glycero-beta-D-manno-heptose (R05644, EC 2.7.7.70). Catalysed by D-glycero-beta-D-manno-heptose 1-phosphate adenylyltransferase: G3257_05470.
(5) ADP-D-glycero-beta-D-manno-heptose => ADP-L-glycero-beta-D-manno-heptose. Reaction R05176. No gene is listed for this step.

## Reaction sequence 5 (genes listed for only part of it)
(1) D-Glucose 1-phosphate <=> CDP-glucose. CTP + D-Glucose 1-phosphate <=> Diphosphate + CDP-glucose (R00956, EC 2.7.7.33). Catalysed by glucose-1-phosphate cytidylyltransferase: rfbF (G3257_27405).
(2) CDP-glucose => CDP-4-dehydro-6-deoxy-D-glucose. CDP-glucose <=> CDP-4-dehydro-6-deoxy-D-glucose + H2O (R02426, EC 4.2.1.45). Catalysed by CDP-glucose 4,6-dehydratase: rfbG (G3257_27400).
(3) CDP-4-dehydro-6-deoxy-D-glucose => CDP-4-dehydro-3,6-dideoxy-D-glucose. CDP-4-dehydro-3,6-dideoxy-D-glucose + NAD+ + H2O <=> CDP-4-dehydro-6-deoxy-D-glucose + NADH + H+ (R03391, EC 1.17.1.1). Catalysed by CDP-4-dehydro-6-deoxyglucose reductase, E3: G3257_07135; CDP-4-dehydro-6-deoxyglucose reductase, E1: rfbH (G3257_27395). Alternatively: CDP-4-dehydro-3,6-dideoxy-D-glucose + NADP+ + H2O <=> CDP-4-dehydro-6-deoxy-D-glucose + NADPH + H+ (R03392, EC 1.17.1.1). Catalysed by CDP-4-dehydro-6-deoxyglucose reductase, E3: G3257_07135; CDP-4-dehydro-6-deoxyglucose reductase, E1: rfbH.
(4) CDP-4-dehydro-3,6-dideoxy-D-glucose => CDP-3,6-dideoxy-D-glucose. Reaction R04265. No gene is listed for this step.
(5) CDP-3,6-dideoxy-D-glucose <=> CDP-3,6-dideoxy-D-mannose. Reaction R04266. No gene is listed for this step.

## Reaction sequence 6 (genes listed for only part of it)
(1) UDP-glucose => UDP-glucuronate. UDP-glucose + H2O + 2 NAD+ <=> UDP-glucuronate + 2 NADH + 2 H+ (R00286, EC 1.1.1.22). Catalysed by UDPglucose 6-dehydrogenase: G3257_07855.
(2) UDP-glucuronate => UDP-L-Ara4O. Reaction R07658. No gene is listed for this step.
(3) UDP-L-Ara4O => UDP-L-Ara4N. Reaction R07659. No gene is listed for this step.
(4) UDP-L-Ara4N => UDP-L-Ara4FN. Reaction R07660. No gene is listed for this step.
(5) UDP-L-Ara4FN => Undecaprenyl phosphate alpha-L-Ara4FN. UDP-L-Ara4FN + di-trans,poly-cis-Undecaprenyl phosphate <=> Undecaprenyl phosphate alpha-L-Ara4FN + UDP (R07661, EC 2.4.2.53). Catalysed by undecaprenyl-phosphate 4-deoxy-4-formamido-L-arabinose transferase: G3257_22450.
(6) Undecaprenyl phosphate alpha-L-Ara4FN => Undecaprenyl phosphate alpha-L-Ara4N. Undecaprenyl phosphate alpha-L-Ara4FN + H2O <=> Undecaprenyl phosphate alpha-L-Ara4N + Formate (R07662, EC 3.5.1.-). Catalysed by undecaprenyl phosphate-alpha-L-ara4FN deformylase: G3257_22465.

## Reaction sequence 7 (genes listed for only part of it)
(1) Sedoheptulose 7-phosphate <=> D-glycero-alpha-D-manno-Heptose 7-phosphate (R09769, EC 5.3.1.28). Catalysed by D-sedoheptulose 7-phosphate isomerase: G3257_00995.
(2) D-glycero-alpha-D-manno-Heptose 7-phosphate => D-glycero-alpha-D-manno-Heptose 1,7-bisphosphate. Reaction R09770. No gene is listed for this step.
(3) D-glycero-alpha-D-manno-Heptose 1,7-bisphosphate => D-glycero-alpha-D-manno-Heptose 1-phosphate. D-glycero-alpha-D-manno-Heptose 1,7-bisphosphate + H2O <=> D-glycero-alpha-D-manno-Heptose 1-phosphate + Orthophosphate (R09771, EC 3.1.3.83). Catalysed by D-glycero-D-manno-heptose 1,7-bisphosphate phosphatase: gmhB.
(4) D-glycero-alpha-D-manno-Heptose 1-phosphate => GDP-D-glycero-alpha-D-manno-heptose. Reaction R09772. No gene is listed for this step.

## Further reactions
* D-Mannose 1-phosphate <=> GDP-mannose. GTP + D-Mannose 1-phosphate <=> Diphosphate + GDP-mannose (R00885, EC 2.7.7.13). Catalysed by mannose-1-phosphate guanylyltransferase / mannose-6-phosphate isomerase: G3257_08350, G3257_27305.
* D-Glucose 1-phosphate <=> UDP-glucose. UTP + D-Glucose 1-phosphate <=> Diphosphate + UDP-glucose (R00289, EC 2.7.7.9). Catalysed by UTP--glucose-1-phosphate uridylyltransferase: galU (G3257_13655).
* N-Acetyl-alpha-D-glucosamine 1-phosphate => UDP-N-acetyl-alpha-D-glucosamine. UTP + N-Acetyl-alpha-D-glucosamine 1-phosphate <=> Diphosphate + UDP-N-acetyl-alpha-D-glucosamine (R00416, EC 2.7.7.23). Catalysed by bifunctional UDP-N-acetylglucosamine pyrophosphorylase / glucosamine-1-phosphate N-acetyltransferase: glmU (G3257_01405).

Name of this pathway: O-Antigen nucleotide sugar biosynthesis - Janthinobacterium lividum
KEGG pathway jlv00541
Class: Metabolism > Glycan biosynthesis and metabolism

## Modules complete in this genome
* CMP-KDO biosynthesis, ribulose-5P => CMP-KDO (M00063)
* dTDP-L-Rha biosynthesis, Glc-1P => dTDP-L-Rha (M00793)
* dTDP-Qui4NAc biosynthesis, Glc-1P => dTDP-Qui4NAc (M01026)
